A KEGG organism pathway
Organism: Micrococcus terreus (Prokaryotes > Bacteria > Actinomycetota > Micrococcus)
Projected from a reference pathway through KEGG orthologs, so not all of it need apply to this organism.

Reaction sequence 1:
1) D-Glucose 1-phosphate => dTDP-glucose. dTTP + D-Glucose 1-phosphate <=> Diphosphate + dTDP-glucose (R02328, EC 2.7.7.24). Catalysed by glucose-1-phosphate thymidylyltransferase: rfbA (R3I42_00625).
2) dTDP-glucose => dTDP-4-oxo-6-deoxy-D-glucose. dTDP-glucose <=> dTDP-4-oxo-6-deoxy-D-glucose + H2O (R06513, EC 4.2.1.46). Catalysed by dTDP-glucose 4,6-dehydratase: rfbB (R3I42_00630).
3) dTDP-4-oxo-6-deoxy-D-glucose <=> dTDP-4-dehydro-beta-L-rhamnose (R06514, EC 5.1.3.13). Catalysed by dTDP-4-dehydrorhamnose 3,5-epimerase/reductase: R3I42_00635.
4) dTDP-4-dehydro-beta-L-rhamnose => dTDP-L-rhamnose. dTDP-L-rhamnose + NADP+ <=> dTDP-4-dehydro-beta-L-rhamnose + NADPH + H+ (R02777, EC 1.1.1.133). Catalysed by dTDP-4-dehydrorhamnose 3,5-epimerase/reductase: R3I42_00635.

Further reactions:
- D-Glucose 1-phosphate <=> D-Glucose 6-phosphate (R08639, EC 5.4.2.2). Catalysed by phosphoglucomutase: pgm (R3I42_11360).
- D-Glucose 6-phosphate <=> 1D-myo-Inositol 3-phosphate (R07324, EC 5.5.1.4). Catalysed by myo-inositol-1-phosphate synthase: R3I42_11035.
- 1D-myo-Inositol 3-phosphate => myo-Inositol. 1D-myo-Inositol 3-phosphate + H2O <=> myo-Inositol + Orthophosphate (R01187, EC 3.1.3.25). Catalysed by myo-inositol-1(or 4)-monophosphatase: R3I42_14045, R3I42_00845.
- D-Glucose => D-Glucose 6-phosphate. ATP + D-Glucose <=> ADP + D-Glucose 6-phosphate (R00299, EC 2.7.1.2). Catalysed by glucokinase: R3I42_05200.

This pathway is Streptomycin biosynthesis - Micrococcus terreus.
KEGG pathway mteu00521
Class: Metabolism > Biosynthesis of other secondary metabolites

Streptomycin is an aminocyclitol-aminoglycoside antibiotic produced by Streptomyces griseus. Streptomycin consists of aminocyclitol (streptidine), 6-deoxyhexose (streptose), and N-methyl-L-glucosamine moieties, which are formed by independent biosynthetic pathways. All of the moieties are derived from D-glucose. The streptidine moiety is synthesized via myo-inositol, which is then oxidized at C-1 and transaminated to give scyllo-inosamine. After phosphorylation, the compound is transamidinated by arginine. The same procedure is repeated at the C-3 position. The streptose moiety is made from D-glucose via a dTDP-glucose pathway. The exact biosynthetic route for the N-methyl-L-glucosamine moiety is unknown, though the biosynthetic gene cluster have been proposed.

Modules complete in this genome:
- dTDP-L-Rha biosynthesis, Glc-1P => dTDP-L-Rha (M00793)
